aurofusarin biosynthesis in Penicillium fuscoglaucum
Subsystem of Pfuscoglaucum (Penicillium-GEMs), a genome-scale metabolic model of Penicillium fuscoglaucum. It holds 3 reactions and 2 genes.
The model file names no subsystems; reactions are grouped by the subsystem or pathway that their identifiers have in BiGG, VMH, KEGG or MetaCyc, so a group may be only a fragment of its pathway.

reaction | equation | compartment | EC | gene rule | PMID
RXN-16923: no name ENZRXN-24089 | S-adenosyl-L-methionine + nor-rubrofusarin => S-adenosyl-L-homocysteine + rubrofusarin + H+ | CCO-CYTOSOL | - | PfusFM041S043-2g07265 | -
RXN-16927: no name ENZRXN-24090 | H+ + 2 rubrofusarin + oxygen + NAD(P)H => NAD(P)+ + dimeric rubrofusarin + 2 H2O | CCO-CYTOSOL | - | PfusFM041S213-1g13983 | -
RXN-16925: no name ENZRXN-24091 | H+ + 2 9-hydroxyrubrofusarin + NAD(P)H + oxygen => dimeric 9-hydroxyrubrofusarin + NAD(P)+ + 2 H2O | CCO-CYTOSOL | - | PfusFM041S213-1g13983 | -